A KEGG organism pathway
Organism: Flavobacterium nackdongense (Prokaryotes > Bacteria > Bacteroidota > Flavobacterium)
The steps and any description are KEGG's general ones. This genome's genes are matched to them by orthology.

[Reactions]
- L-Tyrosine => L-Tyrosyl-tRNA(Tyr). ATP + L-Tyrosine + tRNA(Tyr) <=> AMP + Diphosphate + L-Tyrosyl-tRNA(Tyr) (R02918, EC 6.1.1.1). Catalysed by tyrosyl-tRNA synthetase: E1750_12405.
- L-Alanine => L-Alanyl-tRNA. ATP + L-Alanine + tRNA(Ala) <=> AMP + Diphosphate + L-Alanyl-tRNA (R03038, EC 6.1.1.7). Catalysed by alanyl-tRNA synthetase: alaS (E1750_07410).
- L-Arginine => L-Arginyl-tRNA(Arg). ATP + L-Arginine + tRNA(Arg) <=> AMP + Diphosphate + L-Arginyl-tRNA(Arg) (R03646, EC 6.1.1.19). Catalysed by arginyl-tRNA synthetase: E1750_04625.
- L-Asparagine => L-Asparaginyl-tRNA(Asn). ATP + L-Asparagine + tRNA(Asn) <=> AMP + Diphosphate + L-Asparaginyl-tRNA(Asn) (R03648, EC 6.1.1.22). Catalysed by asparaginyl-tRNA synthetase: asnS (E1750_12315).
- L-Asparaginyl-tRNA(Asn) => L-Aspartyl-tRNA(Asn). L-Asparaginyl-tRNA(Asn) + L-Glutamate + Orthophosphate + ADP <=> L-Aspartyl-tRNA(Asn) + L-Glutamine + ATP + H2O (R04212, EC 6.3.5.6). Catalysed by aspartyl-tRNA(Asn)/glutamyl-tRNA(Gln) amidotransferase subunit A: gatA (E1750_15150).
- L-Cysteine => L-Cysteinyl-tRNA(Cys). ATP + L-Cysteine + tRNA(Cys) <=> AMP + Diphosphate + L-Cysteinyl-tRNA(Cys) (R03650, EC 6.1.1.16). Catalysed by cysteinyl-tRNA synthetase: E1750_15190.
- L-Glutamine => Glutaminyl-tRNA. ATP + L-Glutamine + tRNA(Gln) <=> AMP + Diphosphate + Glutaminyl-tRNA (R03652, EC 6.1.1.18). Catalysed by glutaminyl-tRNA synthetase: E1750_10820.
- Glutaminyl-tRNA => L-Glutamyl-tRNA(Gln). Glutaminyl-tRNA + L-Glutamate + Orthophosphate + ADP <=> L-Glutamyl-tRNA(Gln) + L-Glutamine + ATP + H2O (R03905, EC 6.3.5.7). Catalysed by aspartyl-tRNA(Asn)/glutamyl-tRNA(Gln) amidotransferase subunit A: gatA.
- Glycine => Glycyl-tRNA(Gly). ATP + Glycine + tRNA(Gly) <=> AMP + Diphosphate + Glycyl-tRNA(Gly) (R03654, EC 6.1.1.14). Catalysed by glycyl-tRNA synthetase: E1750_09675.
- L-Histidine => L-Histidyl-tRNA(His). ATP + L-Histidine + tRNA(His) <=> AMP + Diphosphate + L-Histidyl-tRNA(His) (R03655, EC 6.1.1.21). Catalysed by histidyl-tRNA synthetase: E1750_06985.
- L-Isoleucine => L-Isoleucyl-tRNA(Ile). ATP + L-Isoleucine + tRNA(Ile) <=> AMP + Diphosphate + L-Isoleucyl-tRNA(Ile) (R03656, EC 6.1.1.5). Catalysed by isoleucyl-tRNA synthetase: E1750_11945.
- L-Leucine => L-Leucyl-tRNA. ATP + L-Leucine + tRNA(Leu) <=> AMP + Diphosphate + L-Leucyl-tRNA (R03657, EC 6.1.1.4). Catalysed by leucyl-tRNA synthetase: E1750_12365.
- L-Lysine => L-Lysyl-tRNA. ATP + L-Lysine + tRNA(Lys) <=> AMP + Diphosphate + L-Lysyl-tRNA (R03658, EC 6.1.1.6). Catalysed by lysyl-tRNA synthetase, class II: lysS (E1750_07115).
- L-Methionine => L-Methionyl-tRNA. ATP + L-Methionine + tRNA(Met) <=> AMP + Diphosphate + L-Methionyl-tRNA (R03659, EC 6.1.1.10). Catalysed by methionyl-tRNA synthetase: metG (E1750_11250).
- L-Methionyl-tRNA + 10-Formyltetrahydrofolate <=> Tetrahydrofolate + N-Formylmethionyl-tRNA (R03940, EC 2.1.2.9). Catalysed by methionyl-tRNA formyltransferase: E1750_14865.
- L-Phenylalanine => L-Phenylalanyl-tRNA(Phe). ATP + L-Phenylalanine + tRNA(Phe) <=> AMP + Diphosphate + L-Phenylalanyl-tRNA(Phe) (R03660, EC 6.1.1.20). Catalysed by phenylalanyl-tRNA synthetase alpha chain: pheS (E1750_11730); phenylalanyl-tRNA synthetase beta chain: E1750_01400.
- L-Proline => L-Prolyl-tRNA(Pro). ATP + L-Proline + tRNA(Pro) <=> AMP + Diphosphate + L-Prolyl-tRNA(Pro) (R03661, EC 6.1.1.15). Catalysed by prolyl-tRNA synthetase: E1750_05855.
- L-Serine => L-Seryl-tRNA(Ser). ATP + L-Serine + tRNA(Ser) <=> AMP + Diphosphate + L-Seryl-tRNA(Ser) (R03662, EC 6.1.1.11). Catalysed by seryl-tRNA synthetase: serS (E1750_11390).
- L-Threonine => L-Threonyl-tRNA(Thr). ATP + L-Threonine + tRNA(Thr) <=> AMP + Diphosphate + L-Threonyl-tRNA(Thr) (R03663, EC 6.1.1.3). Catalysed by threonyl-tRNA synthetase: thrS (E1750_15650).
- L-Tryptophan => L-Tryptophanyl-tRNA(Trp). ATP + L-Tryptophan + tRNA(Trp) <=> AMP + Diphosphate + L-Tryptophanyl-tRNA(Trp) (R03664, EC 6.1.1.2). Catalysed by tryptophanyl-tRNA synthetase: trpS (E1750_10710).
- L-Valine => L-Valyl-tRNA(Val). ATP + L-Valine + tRNA(Val) <=> AMP + Diphosphate + L-Valyl-tRNA(Val) (R03665, EC 6.1.1.9). Catalysed by valyl-tRNA synthetase: E1750_15220.
- L-Aspartate => L-Aspartyl-tRNA(Asp). tRNA(Asp) + L-Aspartate + ATP <=> L-Aspartyl-tRNA(Asp) + Diphosphate + AMP (R05577, EC 6.1.1.12). Catalysed by aspartyl-tRNA synthetase: aspS (E1750_09950), E1750_15155.
- L-Glutamate => L-Glutamyl-tRNA(Glu). tRNA(Glu) + L-Glutamate + ATP <=> L-Glutamyl-tRNA(Glu) + Diphosphate + AMP (R05578, EC 6.1.1.17). Catalysed by glutamyl-tRNA synthetase: E1750_10790.
- L-Serine => L-Seryl-tRNA(Sec). ATP + L-Serine + tRNA(Sec) <=> AMP + Diphosphate + L-Seryl-tRNA(Sec) (R08218, EC 6.1.1.11). Catalysed by seryl-tRNA synthetase: serS.

[Other genes on the map]
- E1750_00565: tRNA-Ala [K14218]
- E1750_07615: tRNA-Ala [K14218]
- E1750_09515: tRNA-Ala [K14218]
- E1750_15665: tRNA-Ala [K14218]
- E1750_04175: tRNA-Arg [K14219]
- E1750_07935: tRNA-Arg [K14219]
- E1750_11185: tRNA-Arg [K14219]
- E1750_16320: tRNA-Arg [K14219]
- E1750_11190: tRNA-Asn [K14220]
- E1750_09380: tRNA-Asp [K14221]
- E1750_09095: tRNA-Gln [K14223]
- E1750_05860: tRNA-Glu [K14224]
- E1750_05865: tRNA-Glu [K14224]
- E1750_07820: tRNA-Gly [K14225]
- E1750_08195: tRNA-Gly [K14225]
- E1750_01745: tRNA-His [K14226]
- E1750_00560: tRNA-Ile [K14227]
- E1750_07620: tRNA-Ile [K14227]
- E1750_15660: tRNA-Ile [K14227]
- E1750_06505: tRNA-Leu [K14228]
- E1750_07815: tRNA-Leu [K14228]
- E1750_09360: tRNA-Leu [K14228]
- E1750_10085: tRNA-Leu [K14228]
- E1750_06510: tRNA-Lys [K14229]
- E1750_06515: tRNA-Lys [K14229]
- E1750_06520: tRNA-Lys [K14229]
- E1750_09790: tRNA-Met [K14230]
- E1750_13340: tRNA-Met [K14230]
- E1750_14840: tRNA-Met [K14230]
- E1750_08745: tRNA-Phe [K14231]
- E1750_04945: tRNA-Pro [K14232]
- E1750_14160: tRNA-Pro [K14232]
- E1750_16315: tRNA-Pro [K14232]
- E1750_00150: tRNA-Ser [K14233]
- E1750_09840: tRNA-Ser [K14233]
- E1750_16310: tRNA-Ser [K14233]
- E1750_06615: tRNA-Thr [K14234]
- E1750_14750: tRNA-Thr [K14234]
- E1750_14760: tRNA-Thr [K14234]
- E1750_14770: tRNA-Trp [K14235]
- E1750_01220: tRNA-Tyr [K14236]
- E1750_14755: tRNA-Tyr [K14236]
- E1750_00445: tRNA-Val [K14237]
- E1750_14200: tRNA-Val [K14237]
- E1750_14205: tRNA-Val [K14237]

This pathway is Aminoacyl-tRNA biosynthesis - Flavobacterium nackdongense.
KEGG pathway fnk00970
Class: Genetic Information Processing > Translation
